Organism: Aegilops tauschii
Source: MapMan bin assignment (PLAZA 5.0)

Genes assigned to this bin (1):
- AET4Gv20562100

MapMan bin: Lipid metabolism > sphingolipid biosynthesis > serine C-palmitoyltransferase complex > catalytic subunit LCB1
Identifier: 5.4.1.1
Parent bin: Lipid metabolism > sphingolipid biosynthesis > serine C-palmitoyltransferase complex
